L-valine biosynthesis in Mycobacterium nebraskense

Class: Amino-acid biosynthesis. Proteins placed by automatic annotation (unreviewed entries).

Sub-pathway: L-valine from pyruvate
Step 1 of 4: acetolactate synthase (EC 2.2.1.6). Genes: AWC17_27180 (A0A0F5NBN2), AWC17_12510 (A0A0F5NC17), AWC17_12505 (A0A0F5NCB8), AWC17_28040 (A0A0F5NE29), AWC17_21175 (A0A1X1YQE3), AWC17_16680 (A0A1X1YX86), AWC17_24005 (A0A1X2A0M6), AWC17_24060 (A0A1X2A0S6)
  2 pyruvate + H(+) = (2S)-2-acetolactate + CO2 [RHEA:25249]
Step 2 of 4: ketol-acid reductoisomerase (NADP(+)) (EC 1.1.1.86); ketol-acid reductoisomerase [NAD(P)(+)] (EC 1.1.1.383). Genes: ilvC (AWC17_12515, A0A0F5NCI7)
  (2R)-2,3-dihydroxy-3-methylbutanoate + NADP(+) = (2S)-2-acetolactate + NADPH + H(+) [RHEA:22068]
  (2R,3R)-2,3-dihydroxy-3-methylpentanoate + NADP(+) = (S)-2-ethyl-2-hydroxy-3-oxobutanoate + NADPH + H(+) [RHEA:13493]
Step 3 of 4: dihydroxy-acid dehydratase (EC 4.2.1.9). Genes: ilvD (AWC17_27435, A0A1X1ZW41)
  (2R,3R)-2,3-dihydroxy-3-methylpentanoate = (S)-3-methyl-2-oxopentanoate + H2O [RHEA:27694]
  (2R)-2,3-dihydroxy-3-methylbutanoate = 3-methyl-2-oxobutanoate + H2O [RHEA:24809]
Step 4 of 4: branched-chain-amino-acid transaminase (EC 2.6.1.42). Genes: AWC17_02410 (A0A1X1ZPA7)
  L-isoleucine + 2-oxoglutarate = (S)-3-methyl-2-oxopentanoate + L-glutamate [RHEA:24801]
  L-valine + 2-oxoglutarate = 3-methyl-2-oxobutanoate + L-glutamate [RHEA:24813]
  L-leucine + 2-oxoglutarate = 4-methyl-2-oxopentanoate + L-glutamate [RHEA:18321]
